A KEGG organism pathway
Organism: Lutaonella thermophila JCM 15069
Derived from the reference map by orthology, which does not show that the pathway is active here.
Only part of this genome's gene assignments is listed here.

## Reactions
* 2-Oxoadipate => Glutaryl-CoA. 2-Oxoadipate + CoA + NAD+ <=> Glutaryl-CoA + CO2 + NADH + H+ (R01933, EC 1.2.1.-). Catalysed by dihydrolipoyl dehydrogenase: lpdA_1 (JCM15069_13440), lpdA_2 (JCM15069_17630); 2-oxoglutarate dehydrogenase E2 component (dihydrolipoamide succinyltransferase): odhB (JCM15069_02770).

Name of this pathway: Tryptophan metabolism - Lutaonella thermophila JCM 15069
KEGG pathway ltp00380
Class: Metabolism > Amino acid metabolism
